MapMan bin: Chromatin organisation > post-translational histone modification > histone deacetylation > HD1 histone deacetylase family > class-I histone deacetylase activities > SNL-HDA19 histone deacetylase complex > associated component HDC1/Rxt3
Species: Triticum turgidum
Database: MapMan bin assignment (PLAZA 5.0)
Identifier: 12.3.2.1.1.2.5
Parent bin: Chromatin organisation > post-translational histone modification > histone deacetylation > HD1 histone deacetylase family > class-I histone deacetylase activities > SNL-HDA19 histone deacetylase complex

Genes assigned to this bin (2):
- TRITD3Bv1G052810
- TRITD3Av1G044240
